# Glycosaminoglycan biosynthesis - chondroitin sulfate / dermatan sulfate - Apodemus sylvaticus (European woodmouse)
KEGG pathway asyl00532
Organism: Apodemus sylvaticus (European woodmouse) (Eukaryotes > Animals > Mammals > Rodents)
The steps and any description are KEGG's general ones. This genome's genes are matched to them by orthology.
Class: Metabolism > Glycan biosynthesis and metabolism

Glycosaminoglycan biosynthesis, linkage tetrasaccharide (module M00057, complete in this genome)
Step 1: [Protein]-L-serine => (Xyl)1 (Ser)1. UDP-D-xylose + [Protein]-L-serine <=> UDP + G00154 (R05925, EC 2.4.2.26). Catalysed by protein xylosyltransferase: Xylt2 (127695157), Xylt1 (127697470).
Step 2: (Xyl)1 (Ser)1 => (Gal)1 (Xyl)1 (Ser)1. UDP-D-galactose + G00154 <=> UDP + G00155 (R05926, EC 2.4.1.133). Catalysed by xylosylprotein 4-beta-galactosyltransferase: B4galt7 (127664398).
Step 3: (Gal)1 (Xyl)1 (Ser)1 => (Gal)2 (Xyl)1 (Ser)1. UDP-D-galactose + G00155 <=> UDP + G00156 (R05927, EC 2.4.1.134). Catalysed by galactosylxylosylprotein 3-beta-galactosyltransferase: B3galt6 (127681801).
Step 4: (Gal)2 (Xyl)1 (Ser)1 => (Gal)2 (GlcA)1 (Xyl)1 (Ser)1. UDP-D-glucuronate + G00156 <=> UDP + G00157 (R05928, EC 2.4.1.135). Catalysed by galactosylgalactosylxylosylprotein 3-beta-glucuronosyltransferase 3: B3gat3 (127690867).

Glycosaminoglycan biosynthesis, chondroitin sulfate backbone (module M00058, complete in this genome)
Step 1: (Gal)2 (GlcA)1 (Xyl)1 (Ser)1 => (Gal)2 (GalNAc)1 (GlcA)1 (Xyl)1 (Ser)1. UDP-N-acetyl-D-galactosamine + G00157 <=> UDP + G00158 (R05929, EC 2.4.1.174). Catalysed by chondroitin sulfate N-acetylgalactosaminyltransferase 1/2: Csgalnact1 (127668327), Csgalnact2 (127679101).
Step 2: (Gal)2 (GalNAc)1 (GlcA)1 (Xyl)1 (Ser)1 => (Gal)2 (GalNAc)1 (GlcA)2 (Xyl)1 (Ser)1. UDP-D-glucuronate + G00158 <=> UDP + G00159 (R05931, EC 2.4.1.226). Catalysed by chondroitin polymerizing factor: Chpf (127692433); chondroitin polymerizing factor 2: Chpf2 (127678208); chondroitin sulfate synthase: Chsy3 (127663996), Chsy1 (127667813).
Step 3: (Gal)2 (GalNAc)1 (GlcA)2 (Xyl)1 (Ser)1 => (Gal)2 (GalNAc)2 (GlcA)2 (Xyl)1 (Ser)1. UDP-N-acetyl-D-galactosamine + G00159 <=> UDP + G00160 (R05932, EC 2.4.1.175). Catalysed by chondroitin polymerizing factor: Chpf; chondroitin sulfate synthase: Chsy3, Chsy1.

Further reactions
Chondroitin <=> Dermatan (R04104, EC 5.1.3.19). Catalysed by chondroitin-glucuronate 5-epimerase: Dse (127670191), Dsel (127697523).

Other genes on the map
Chst11 (127671331): chondroitin 4-sulfotransferase 11 [K01017; EC 2.8.2.5]
Chst3 (127669571): chondroitin 6-sulfotransferase 3 [K01020; EC 2.8.2.17]
Ust (127673594): dermatan/chondrotin sulfate uronyl 2-O-sulfotransferase UST [K03193; EC 2.8.2.-]
Chst12 (127672959): chondroitin 4-sulfotransferase 12 [K04742; EC 2.8.2.5]
Chst7 (127675773): chondroitin 6-sulfotransferase 7 [K04743; EC 2.8.2.17]
Chst13 (127677554): chondroitin 4-sulfotransferase 13 [K07779; EC 2.8.2.5]
Chst14 (127685745): dermatan 4-sulfotransferase 1 [K08105; EC 2.8.2.35]
Chst15 (127694988): (RefSeq) carbohydrate sulfotransferase 15 [K08106; EC 2.8.2.33]

Modules complete in this genome
Glycosaminoglycan biosynthesis, linkage tetrasaccharide (M00057)
Glycosaminoglycan biosynthesis, chondroitin sulfate backbone (M00058)
